Organism: Microbacterium halimionae. Proteins placed by automatic annotation (unreviewed entries).

Sub-pathway: UMP from uracil
Step 1 of 1: uracil phosphoribosyltransferase (EC 2.4.2.9). Genes: upp (FHX48_000353, A0A7W3JLX4)
  UMP + diphosphate = 5-phospho-alpha-D-ribose 1-diphosphate + uracil [RHEA:13017]

Pathway: UMP biosynthesis via salvage pathway (pyrimidine metabolism) in Microbacterium halimionae.
